Glycolysis in Haemaphysalis longicornis

Class: Carbohydrate degradation. Proteins placed by automatic annotation (unreviewed entries).

Sub-pathway: D-glyceraldehyde 3-phosphate and glycerone phosphate from D-glucose
Step 1 of 4: hexokinase (EC 2.7.1.1); glucokinase (EC 2.7.1.2); mannokinase (EC 2.7.1.7). Genes: A0A7S5D156
  D-glucose + ATP = D-glucose 6-phosphate + ADP + H(+) [RHEA:17825]
  a D-hexose + ATP = a D-hexose 6-phosphate + ADP + H(+) [RHEA:22740]
  D-fructose + ATP = D-fructose 6-phosphate + ADP + H(+) [RHEA:16125]
  D-mannose + ATP = D-mannose 6-phosphate + ADP + H(+) [RHEA:11028]
Step 4 of 4: fructose-bisphosphate aldolase (EC 4.1.2.13). Genes: FBA (A0A286R6U7)
  beta-D-fructose 1,6-bisphosphate = D-glyceraldehyde 3-phosphate + dihydroxyacetone phosphate [RHEA:14729]

Sub-pathway: pyruvate from D-glyceraldehyde 3-phosphate
Step 1 of 5: glyceraldehyde-3-phosphate dehydrogenase (phosphorylating) (EC 1.2.1.12); glyceraldehyde-3-phosphate dehydrogenase (NAD(P)(+)) (phosphorylating) (EC 1.2.1.59). Genes: GAPDH (A0A7U0REX2)
  D-glyceraldehyde 3-phosphate + phosphate + NAD(+) = (2R)-3-phospho-glyceroyl phosphate + NADH + H(+) [RHEA:10300]
